Organism: Fregetta grallaria. Proteins placed by automatic annotation (unreviewed entries).

Member: phosphatidate phosphatase (EC 3.1.3.4); diacylglycerol diphosphate phosphatase (EC 3.6.1.75); 2-lysophosphatidate phosphatase (EC 3.1.3.106). Genes: Plpp1 (FREGRA_R10037, A0A7L3Z389)
  a 1,2-diacyl-sn-glycero-3-phosphate + H2O = a 1,2-diacyl-sn-glycerol + phosphate [RHEA:27429]
  N-(9Z-octadecenoyl)-ethanolamine phosphate + H2O = N-(9Z-octadecenoyl) ethanolamine + phosphate [RHEA:62160]
  sphing-4-enine 1-phosphate + H2O = sphing-4-enine + phosphate [RHEA:27518]
  an N-acylsphing-4-enine 1-phosphate + H2O = an N-acylsphing-4-enine + phosphate [RHEA:33743]
  1,2-di-(9Z-octadecenoyl)-sn-glycero-3-phosphate + H2O = 1,2-di-(9Z-octadecenoyl)-sn-glycerol + phosphate [RHEA:43244]
  N-(octanoyl)-sphing-4-enine-1-phosphate + H2O = N-octanoylsphing-4-enine + phosphate [RHEA:62040]
  (9Z)-octadecenoyl-sn-glycero-3-phosphate + H2O = (9Z-octadecenoyl)-glycerol + phosphate [RHEA:50884]
  1,2-dihexadecanoyl-sn-glycero-3-phosphate + H2O = 1,2-dihexadecanoyl-sn-glycerol + phosphate [RHEA:43236]
  a monoacyl-sn-glycero-3-phosphate + H2O = a monoacylglycerol + phosphate [RHEA:46736]
  1-(9Z-octadecenoyl)-sn-glycero-3-phosphate + H2O = 1-(9Z-octadecenoyl)-sn-glycerol + phosphate [RHEA:39835]
  a 1,2-diacyl-sn-glycerol 3-diphosphate + H2O = a 1,2-diacyl-sn-glycero-3-phosphate + phosphate + H(+) [RHEA:27449]
  a 1-acyl-sn-glycero-3-phosphate + H2O = a 1-acyl-sn-glycerol + phosphate [RHEA:33155]
  1-hexadecanoyl-2-(9Z-octadecenoyl)-sn-glycero-3-phosphate + H2O = 1-hexadecanoyl-2-(9Z-octadecenoyl)-sn-glycerol + phosphate [RHEA:41255]
Other members. Genes: Plpp4 (FREGRA_R01960, A0A7L3YCY0), Lpcat1 (FREGRA_R02143, A0A7L3YQ47), Plpp5 (FREGRA_R00369, A0A7L3Z3U6)

Pathway: phospholipid metabolism (lipid metabolism) in Fregetta grallaria.
